Organism: Solanum lycopersicum
Source: PlantRegMap
Method: promoter scan with the factor's binding motif, no further support

Genes with the motif in their promoter (315):
Solyc02g069160.2, Solyc03g113760.2, Solyc03g071780.1, Solyc07g040940.2, Solyc01g017040.1, Solyc09g015700.2, Solyc12g011240.1, Solyc07g017280.1, Solyc09g011670.2, Solyc11g065760.1, Solyc03g114710.2, Solyc01g105130.2, Solyc01g066400.1, Solyc11g044390.1, Solyc03g033960.1, Solyc07g039590.1, Solyc08g062880.1, Solyc00g124840.1, Solyc11g005220.1, Solyc00g085370.1, Solyc09g072510.1, Solyc02g071740.2, Solyc01g013950.1, Solyc02g086790.2, Solyc12g011260.1,
Solyc05g026110.1, Solyc06g054350.2, Solyc03g120560.2, Solyc01g011520.1, Solyc12g043110.1, Solyc08g062440.1, Solyc11g005550.1, Solyc04g007510.2, Solyc09g018940.1, ARF10A, Solyc00g123040.1, Solyc06g005860.1, Solyc02g081540.2, Solyc03g013560.1, Solyc11g030840.1, Solyc05g025680.1, Solyc05g012430.1, Solyc03g081270.1, Solyc03g044990.1, Solyc05g009700.2, Solyc04g014900.2, Solyc05g007260.2, Solyc11g072700.1, Solyc00g135060.1, Solyc04g079250.2,
Solyc01g058460.1, Solyc02g063020.1, Solyc05g007470.2, Solyc02g071870.2, Solyc04g081360.2, Solyc10g052600.1, Solyc06g069690.2, mek1, Solyc10g024450.1, Solyc10g045560.1, Solyc10g005650.2, Solyc03g096560.1, Solyc09g057750.1, Solyc04g024470.1, Solyc01g090680.2, Solyc11g068860.1, Solyc01g013930.1, Solyc10g011980.2, Solyc03g096700.1, Solyc03g120540.2, Solyc09g056230.1, Solyc04g015460.2, Solyc07g041820.1, Solyc10g074810.1, Solyc01g012680.1,
Solyc03g005130.1, Solyc12g088480.1, Solyc06g010230.2, Solyc00g036760.1, Solyc10g008630.2, Solyc07g064420.2, Solyc00g088210.1, Solyc09g010620.1, Solyc01g102390.2, Solyc05g052020.2, RPL37, Solyc11g042810.1, Solyc05g017810.1, Solyc01g018050.1, Solyc12g056830.1, Solyc04g080250.2, Solyc00g028530.1, Solyc06g019160.1, Solyc01g079100.2, Solyc02g068940.1, Solyc06g082660.2, Solyc11g042620.1, Solyc07g032190.1, Solyc02g091400.1, Solyc05g007620.1,
Solyc01g105370.2, Solyc00g020980.1, Solyc11g044950.1, Solyc12g036250.1, Solyc12g062280.1, Solyc06g036370.1, Solyc02g061650.1, Solyc10g019180.1, Solyc00g050020.1, MMP2, Solyc10g050370.1, Solyc06g062950.1, Solyc05g021140.1, Solyc06g065310.2, Solyc11g051150.1, Solyc01g013790.1, Solyc01g058490.1, Solyc04g007700.2, Solyc06g054580.2, Solyc11g063580.1, ABCF6, Solyc02g032430.1, Solyc11g020210.1, Solyc10g045690.1, Solyc11g017190.1,
Solyc01g105860.2, Solyc01g013780.1, Solyc02g077520.2, Solyc01g111920.2, Solyc05g021500.1, Solyc10g085450.1, Solyc01g010120.1, Solyc11g027780.1, Solyc01g011530.1, Solyc11g073080.1, Solyc00g097760.1, Solyc05g013760.2, Solyc06g010150.1, Solyc01g095280.2, Solyc11g010310.1, Solyc03g111220.1, Solyc00g163580.1, Solyc08g061690.1, Solyc02g064600.2, Solyc10g045630.1, Solyc00g025520.1, Solyc01g012670.1, Solyc12g082770.1, Solyc10g062300.1, Solyc06g074280.2,
Solyc00g017750.1, Solyc03g007920.2, Solyc10g052440.1, Solyc03g093960.1, Solyc02g086640.2, Solyc06g066140.1, Solyc01g014620.1, Solyc03g117060.2, Solyc07g019680.1, Solyc02g087810.2, Solyc01g065780.1, Solyc09g072520.1, Solyc00g006830.2, Solyc12g011250.1, Solyc02g086380.1, Solyc00g126430.1, Solyc06g076970.2, Solyc03g120110.2, Solyc02g070870.2, Solyc00g286020.1, Solyc01g056640.1, Solyc10g050840.1, Solyc00g026870.1, Solyc02g093120.2, Solyc10g074430.1,
Solyc02g032620.1, Solyc01g012610.1, Solyc10g080510.1, Solyc00g006480.1, Solyc03g019830.2, Solyc07g041030.1, Solyc11g008360.1, Solyc09g007890.1, Solyc07g042650.1, Solyc02g092900.1, Solyc01g111490.1, Solyc12g011220.1, ABCC7, Solyc01g014420.1, Solyc03g113600.2, Solyc07g043040.1, Solyc07g056220.2, Solyc07g061930.1, Solyc02g062230.1, Solyc10g008720.2, Solyc06g072600.2, Solyc07g005110.2, Solyc06g050720.2, Solyc12g088020.1, Solyc01g012750.1,
Solyc12g042300.1, Solyc02g068820.1, Solyc11g008450.1, Solyc01g008780.2, Solyc04g077230.1, Solyc11g028190.1, Solyc04g010050.2, Solyc12g014410.1, Solyc01g017970.1, Solyc09g016930.1, Solyc06g074300.2, Solyc03g096270.1, Solyc00g324530.1, Solyc01g013860.1, Solyc02g062450.1, Solyc01g016540.1, Solyc01g013810.1, Solyc01g103640.2, Solyc10g050400.1, Solyc03g065090.1, Solyc00g074830.1, Solyc06g082890.2, Solyc12g019350.1, Solyc00g010540.1, Solyc06g062660.2,
Solyc08g036550.1, Solyc06g054500.1, Solyc06g009410.1, Solyc06g051170.2, Solyc00g020970.1, Solyc09g015840.2, Solyc00g104730.1, Solyc02g005550.1, Solyc01g011020.1, Solyc11g068930.1, Solyc04g080500.2, Solyc11g012570.1, Solyc06g065890.1, Solyc07g041420.1, Solyc02g021080.1, Solyc11g039420.1, Solyc00g015760.1, Solyc06g082020.2, Solyc01g014440.1, Solyc09g059700.1, Solyc08g074430.1, Solyc07g005280.2, Solyc01g016570.1, Solyc11g061990.1, Solyc01g104120.1,
Solyc07g047920.1, Solyc10g045100.1, Solyc05g018430.1, Solyc01g095400.2, Solyc08g065730.1, Solyc10g047100.1, Solyc00g210860.1, Solyc11g006320.1, Solyc08g080540.2, Solyc02g071600.2, Solyc01g065790.1, Solyc01g049900.2, Solyc09g011180.1, Solyc06g005080.2, Solyc02g061690.1, Solyc01g103490.2, Solyc02g061730.1, ALC, Solyc12g013950.1, Solyc06g071260.2, Solyc08g006460.2, Solyc06g019150.1, Solyc08g005900.2, Solyc12g040510.1, Solyc11g022470.1,
Solyc01g013840.1, Solyc06g043210.1, Solyc01g012740.1, Solyc12g009620.1, Solyc01g108860.2, Solyc08g078230.2, Solyc05g016530.1, Solyc11g061850.1, Solyc03g095180.2, Solyc02g088480.2, Solyc05g052650.2, Solyc01g108960.1, Solyc12g088350.1, Solyc12g035550.1, Solyc02g082910.2, Solyc07g063790.1, Solyc10g053930.1, Solyc08g029190.2, Solyc01g110990.2, Solyc01g013850.1, Solyc10g052500.1, Solyc03g058730.1, Solyc03g005670.2, Solyc03g007800.2, Solyc08g066730.2,
Solyc00g268310.1, Solyc02g022840.1, Solyc01g066420.2, Solyc07g061770.2, Solyc12g016080.1, Solyc08g065530.1, Solyc02g089090.2, Solyc03g114740.2, Solyc00g028550.1, Solyc03g094170.1, Solyc02g064620.2, Solyc12g057030.1, Solyc00g255510.1, Solyc05g024400.1, Solyc03g006630.2

Regulon: Solyc01g089960.2 targets
